Fatty acid metabolism in Salvator merianae

Class: Lipid metabolism. Proteins placed by automatic annotation (unreviewed entries).

Member: palmitoyl-CoA hydrolase (EC 3.1.2.2). Genes: ENSSMRG00000017950.1 (A0A8D0DXH0)
  hexadecanoyl-CoA + H2O = hexadecanoate + CoA + H(+) [RHEA:16645]
  tetradecanoyl-CoA + H2O = tetradecanoate + CoA + H(+) [RHEA:40119]
  dodecanoyl-CoA + H2O = dodecanoate + CoA + H(+) [RHEA:30135]
  butanoyl-CoA + H2O = butanoate + CoA + H(+) [RHEA:40111]
Member. Genes: ENSSMRG00000017950.1 (A0A8D0DX49)
  butanoyl-CoA + H2O = butanoate + CoA + H(+) [RHEA:40111]
Other members. Genes: ENSSMRG00000005063.1 (A0A8D0DIC4)
